A KEGG organism pathway
Organism: Anopheles darlingi (American malaria mosquito) (Eukaryotes > Animals > Insects > Diptera)
The steps and any description are KEGG's general ones. This genome's genes are matched to them by orthology.
Only part of this genome's gene assignments is listed here.

[Genes]
- 125957616: arsenite/tail-anchored protein-transporting ATPase [K01551; EC 7.3.2.7, 7.3.-.-]
- Srp14 (125951591): signal recognition particle subunit SRP14 [K03104]
- Srp19 (125958065): signal recognition particle subunit SRP19 [K03105]
- Srp54k (125959060): signal recognition particle subunit SRP54 [K03106; EC 3.6.5.4]
- Srp68 (125959834): signal recognition particle subunit SRP68 [K03107]
- Srp72 (125948122): signal recognition particle subunit SRP72 [K03108]
- Srp9 (125955333): signal recognition particle subunit SRP9 [K03109]
- OXA1L (125954831): YidC/Oxa1 family membrane protein insertase [K03217]
- 125957017: protein transport protein SEC61 subunit gamma and related proteins [K07342]
- Sec61beta (125953673): protein transport protein SEC61 subunit beta [K09481]
- Hsc70-3 (125952192): endoplasmic reticulum chaperone BiP [K09490; EC 5.6.1.10]
- Sec63 (125954986): translocation protein SEC63 [K09540]
- 125949404: mitochondrial inner membrane protease subunit 1 [K09647; EC 3.4.21.-]
- 125955090: mitochondrial inner membrane protease subunit 2 [K09648; EC 3.4.21.-]
- Sec61alpha (125950236): protein transport protein SEC61 subunit alpha [K10956]
- SrpRbeta (125953917): signal recognition particle receptor subunit beta [K12272]
- Trp1 (125948087): translocation protein SEC62 [K12275]
- Spase12 (125949458): signal peptidase complex subunit 1 [K12946; EC 3.4.-.-]
- Spase25 (125957166): signal peptidase complex subunit 2 [K12947; EC 3.4.-.-]
- Spase22-23 (125956650): signal peptidase complex subunit 3 [K12948; EC 3.4.-.-]
- SrpRalpha (125956147): signal recognition particle receptor subunit alpha [K13431]
- Sgt (125948613): small glutamine-rich tetratricopeptide repeat-containing protein alpha [K16365]
- 125951492: Golgi to ER traffic protein 4 [K23387]
- 125949181: ubiquitin-like protein 4 [K23388]
- 125959881: SRP-independent targeting protein 2 [K27164]

This pathway is Protein export - Anopheles darlingi (American malaria mosquito).
KEGG pathway adar03060
Class: Genetic Information Processing > Folding, sorting and degradation
